One subsystem of 10181 (GEMsforTrophicLevels), a genome-scale metabolic model of Heterocephalus glaber: 17 reactions and 32 genes.

reaction | equation | compartment | EC | gene rule | PMID
HMR_3933 | formylglutathione + H+ + NADH ⇌ hydroxymethylglutathione + NAD+ | cytosol | 1.1.1.284 | LOC101717353 | 18288723
HMR_3937 | formylglutathione + H2O → formate + GSH + H+ | cytosol | 3.1.2.12 | ENSHGLG00000001614 or Esd or ENSHGLG00000018073 | 18288723
HMR_4116 | 2 GSH + H2O2 → GSSG + 2 H2O | cytosol | 1.11.1.9, 1.11.1.15 | ENSHGLG00000000099 or Gpx7 or Gpx8 or LOC101698217 or ENSHGLG00000007387 or Prdx6 or Prdx3 or ENSHGLG00000009942 or Prdx5 or Gpx3 or ENSHGLG00000014333 or Gpx4 or Prdx2 or ENSHGLG00000018265 | 12427732, 2229017, 25178, 28781, 4209402, 6882790, 7437054
HMR_3868 | GSSG + H+ + NADH → 2 GSH + NAD+ | cytosol | 1.8.1.7 | Gsr | 10781871, 12821209, 237878, 31912, 4380255, 8981046, 9621574
HMR_4175 | GSH + H2O → cys-gly + glutamate | cytosol | 2.3.2.2, 3.4.11.4 | Ggt7 or Ggt6 or Ggt5 or Ggt1 | 1968061, 3511062
HMR_4328 | cys-gly + H2O → cysteine + glycine | cytosol | 3.4.11.1, 3.4.11.2 | Lap3 or Anpep or Npepps | 16189153, 9751082
HMR_4324 | ATP + cysteine + glutamate → ADP + gamma-glutamyl-cysteine + H+ + Pi | cytosol | 6.3.2.2 | Gclc and Gclm | 10218110, 10978506
HMR_4326 | ATP + gamma-glutamyl-cysteine + glycine → ADP + GSH + H+ + Pi | cytosol | 6.3.2.3 | Gss | 10978506, 11080313, 2888673
HMR_8769 | alanine [cytosol] + GSH [cytosol] → (5-L-glutamyl)-L-amino acid [extracellular] + cys-gly [extracellular] | several | 2.3.2.2 | Ggt7 or Ggt6 or Ggt5 or Ggt1 | -
HMR_8770 | (5-L-glutamyl)-L-amino acid [extracellular] → 5-oxoproline [cytosol] + alanine [cytosol] | several | 2.3.2.4 | ENSHGLG00000010710 or Ggct | -
HMR_3889 | 5-oxoproline + ATP + 2 H2O → ADP + glutamate + H+ + Pi | cytosol | 3.5.2.9 | Oplah | 10078874, 9516961
HMR_4329 | cys-gly + H2O → cysteine + glycine | extracellular | 3.4.11.1, 3.4.11.2 | Lap3 or Anpep or Npepps | 16189153, 9751082
HMR_4708 | gamma-glutamyl-cysteine → 5-oxoproline + cysteine | cytosol | 2.3.2.4 | ENSHGLG00000010710 or Ggct | 6137189
HMR_4120 | 2 GSH + H2O2 → GSSG + 2 H2O | extracellular | 1.11.1.9, 1.11.1.15 | ENSHGLG00000000099 or Gpx7 or Gpx8 or LOC101698217 or ENSHGLG00000007387 or Prdx6 or Prdx3 or ENSHGLG00000009942 or Prdx5 or Gpx3 or ENSHGLG00000014333 or Gpx4 or Prdx2 or ENSHGLG00000018265 | 12427732, 2229017, 25178, 28781, 4209402, 6882790, 7437054
HMR_4176 | GSH + H2O → cys-gly + glutamate | extracellular | 2.3.2.2, 3.4.11.4 | Ggt7 or Ggt6 or Ggt5 or Ggt1 | 1968061, 3511062
HMR_3869 | GSSG + H+ + NADH → 2 GSH + NAD+ | mitochondria | 1.8.1.7 | Gsr | 10781871, 12821209, 237878, 31912, 4380255, 8981046, 9621574
HMR_4121 | 2 GSH + H2O2 → GSSG + 2 H2O | mitochondria | 1.11.1.9, 1.11.1.15 | ENSHGLG00000000099 or Gpx7 or Gpx8 or LOC101698217 or ENSHGLG00000007387 or Prdx6 or Prdx3 or ENSHGLG00000009942 or Prdx5 or Gpx3 or ENSHGLG00000014333 or Gpx4 or Prdx2 or ENSHGLG00000018265 | 12427732, 2229017, 25178, 28781, 4209402, 6882790, 7437054

Genes: Gsr, Oplah, LOC101717353, ENSHGLG00000001614, Esd, ENSHGLG00000018073, ENSHGLG00000000099, Gpx7, Gpx8, LOC101698217, ENSHGLG00000007387, Prdx6, Prdx3, ENSHGLG00000009942, Prdx5, Gpx3, ENSHGLG00000014333, Gpx4, Prdx2, ENSHGLG00000018265, Ggt7, Ggt6, Ggt5, Ggt1, Gclc, Gclm, Gss, Lap3, Anpep, Npepps, ENSHGLG00000010710, Ggct

Subsystem: Glutathione metabolism